N-acetylmuramate degradation in Streptosporangium sandarakinum

Class: Amino-sugar metabolism. Proteins placed by automatic annotation (unreviewed entries).

Member: N-acetylmuramic acid 6-phosphate etherase (EC 4.2.1.126). Genes: murQ (HDA43_006510, A0A852VAM4)
  N-acetyl-D-muramate 6-phosphate + H2O = N-acetyl-D-glucosamine 6-phosphate + (R)-lactate [RHEA:26410]
